One subsystem of 651561.15 (emmamglass/ProbioticsAndWomensHealth), a genome-scale metabolic model of Chryseobacterium arthrosphaerae: 29 reactions and 6 genes.
The model file names no subsystems; reactions are grouped by the subsystem or pathway that their identifiers have in BiGG, VMH, KEGG or MetaCyc, so a group may be only a fragment of its pathway.
Gene identifiers with a prefix, such as hsi:BOX17_13615, appear to be sequence matches in KEGG and can belong to other species.

reaction | equation | compartment | EC | gene rule | PMID
glutathione-S-transferase | 2,3-Epoxyaflatoxin B1 + GSH ⇌ Aflatoxin B1exo-8,9-epoxide-GSH | cytosol | 2.5.1.18 | hsi:BOX17_13615 or mrm:A7982_02346 | -
1,1-Dichloroethylene-Epoxide:Glutathione S-(Chloroepoxyethyl)Transferase [2-(S-Glutathionyl)Acetyl-Chloride-Forming] | 2,2-Dichlorooxirane + GSH ⇌ 2-(S-Glutathionyl)acetyl chloride + Cl- + H+ | cytosol | 2.5.1.18 | hsi:BOX17_13615 or mrm:A7982_02346 | -
Trichloroethene:Glutathione S-(1,2-Dichlorovinyl)Transferase | TCE + GSH ⇌ DCVG + H+ + Cl- | cytosol | 2.5.1.18 | hsi:BOX17_13615 or mrm:A7982_02346 | -
2-(S-Glutathionyl)Acetyl-Chloride:Glutathione 2-(S-Glutathionyl)Acetyltransferase | GSH + 2-(S-Glutathionyl)acetyl chloride ⇌ 2-(S-Glutathionyl)acetyl glutathione + H+ + Cl- | cytosol | 2.5.1.18 | hsi:BOX17_13615 or mrm:A7982_02346 | -
Chloroacetyl-Chloride:Glutathione S-Chloroacetyltransferase | Chloroacetyl chloride + GSH ⇌ S-(2-Chloroacetyl)glutathione + H+ + Cl- | cytosol | 2.5.1.18 | hsi:BOX17_13615 or mrm:A7982_02346 | -
1-Nitro-5-Hydroxy-6-Glutathionyl-5,6-Dihydronaphthalene Glutathione-Lyase (Epoxide-Forming) | 1-Nitronaphthalene-5,6-oxide + GSH ⇌ 1-Nitro-5-hydroxy-6-glutathionyl-5,6-dihydronaphthalene | cytosol | 2.5.1.18 | hsi:BOX17_13615 or mrm:A7982_02346 | -
1-Nitro-7-Hydroxy-8-Glutathionyl-7,8-Dihydronaphthalene Glutathione-Lyase (Epoxide-Forming) | 1-Nitronaphthalene-7,8-oxide + GSH ⇌ 1-Nitro-7-hydroxy-8-glutathionyl-7,8-dihydronaphthalene | cytosol | 2.5.1.18 | hsi:BOX17_13615 or mrm:A7982_02346 | -
2,3-Dihydro-2-S-Glutathionyl-3-Hydroxy Bromobenzene Glutathione-Lyase (Epoxide-Forming) | Bromobenzene-2,3-oxide + GSH ⇌ 2,3-Dihydro-2-S-glutathionyl-3-hydroxy bromobenzene | cytosol | 2.5.1.18 | hsi:BOX17_13615 or mrm:A7982_02346 | -
(1S)-Hydroxy-(2S)-Glutathionyl-1,2-Dihydronaphthalene Glutathione-Lyase (Epoxide-Forming) | (1S,2R)-Naphthalene epoxide + GSH ⇌ (1S)-Hydroxy-(2S)-glutathionyl-1,2-dihydronaphthalene | cytosol | 2.5.1.18 | hsi:BOX17_13615 or mrm:A7982_02346 | -
S-(2,2-Dichloro-1-Hydroxy)Ethyl-Glutathione 2,2-Dichloroacetaldehyde-Lyase (Glutathione-Forming) | 2,2-Dichloroacetaldehyde + GSH ⇌ S-(2,2-Dichloro-1-hydroxy)ethyl glutathione | cytosol | 2.5.1.18 | hsi:BOX17_13615 or mrm:A7982_02346 | -
4,5-Dihydro-4-Hydroxy-5-S-Glutathionyl-Benzo[A]Pyrene Glutathione-Lyase (Epoxide-Forming) | Benzo[a]pyrene-4,5-oxide + GSH ⇌ 4,5-Dihydro-4-hydroxy-5-S-glutathionyl-benzo[a]pyrene | cytosol | 2.5.1.18 | hsi:BOX17_13615 or mrm:A7982_02346 | -
2-Bromoacetaldehyde:Glutathione S-(Formylmethyl)Transferase | 2-Bromoacetaldehyde + GSH ⇌ HBr + S-(Formylmethyl)glutathione + H+ | cytosol | 2.5.1.18 | hsi:BOX17_13615 or mrm:A7982_02346 | -
1,2-Dibromoethane:Glutathione Ethylenetransferase | 1,2-Dibromoethane + GSH ⇌ Glutathione episulfonium ion + H+ + 2 HBr | cytosol | 2.5.1.18 | hsi:BOX17_13615 or mrm:A7982_02346 | -
(1R)-Glutathionyl-(2R)-Hydroxy-1,2-Dihydronaphthalene Glutathione-Lyase (Epoxide-Forming) | GSH + (1S,2R)-Naphthalene epoxide ⇌ (1R)-Glutathionyl-(2R)-hydroxy-1,2-dihydronaphthalene | cytosol | 2.5.1.18 | hsi:BOX17_13615 or mrm:A7982_02346 | -
3,4-Dihydro-3-Hydroxy-4-S-Glutathionyl Bromobenzene Glutathione-Lyase (Epoxide-Forming) | Bromobenzene-3,4-oxide + GSH ⇌ 3,4-Dihydro-3-hydroxy-4-S-glutathionyl bromobenzene | cytosol | 2.5.1.18 | hsi:BOX17_13615 or mrm:A7982_02346 | -
1-Nitro-5-Glutathionyl-6-Hydroxy-5,6-Dihydronaphthalene Glutathione-Lyase (Epoxide-Forming) | GSH + 1-Nitronaphthalene-5,6-oxide ⇌ 1-Nitro-5-glutathionyl-6-hydroxy-5,6-dihydronaphthalene | cytosol | 2.5.1.18 | hsi:BOX17_13615 or mrm:A7982_02346 | -
(1R)-Hydroxy-(2R)-Glutathionyl-1,2-Dihydronaphthalene Glutathione-Lyase (Epoxide-Forming) | (1R,2S)-Naphthalene epoxide + GSH ⇌ (1R)-Hydroxy-(2R)-glutathionyl-1,2-dihydronaphthalene | cytosol | 2.5.1.18 | hsi:BOX17_13615 or mrm:A7982_02346 | -
1-Nitro-7-Glutathionyl-8-Hydroxy-7,8-Dihydronaphthalene Glutathione-Lyase (Epoxide-Forming) | GSH + 1-Nitronaphthalene-7,8-oxide ⇌ 1-Nitro-7-glutathionyl-8-hydroxy-7,8-dihydronaphthalene | cytosol | 2.5.1.18 | hsi:BOX17_13615 or mrm:A7982_02346 | -
Trichloroethanol:NAD+ oxidoreductase | Chloral hydrate + NADH + H+ ⇌ Trichloroethanol + H2O + NAD | cytosol | 1.1.1.1 | muh:HYN43_007870 or msal:DSM43276_04508 or cben:EG339_10530 | -
bromobenzene-3,4-oxide hydrolase | H2O + Bromobenzene-3,4-oxide ⇌ Bromobenzene-3,4-dihydrodiol | cytosol | 3.3.2.9 | spib:G8759_29790 | -
(1R,2S)-naphthalene 1,2-oxide hydrolase | H2O + (1R,2S)-Naphthalene epoxide ⇌ trans-1,2-Dihydronaphthalene-1,2-diol | cytosol | 3.3.2.9 | spib:G8759_29790 | -
epoxide hydrolase | H2O + 2,3-Epoxyaflatoxin B1 ⇌ Aflatoxin B1 diol | cytosol | 3.3.2.9 | spib:G8759_29790 | -
microsomal epoxide hydrolase | 1a,11b-Dihydro-4,9-dimethylbenz[a]anthra[3,4-b]oxirene + H2O ⇌ trans-3,4-Dihydro-3,4-dihydroxy-7,12-dimethylbenz[a]anthracene | cytosol | 3.3.2.9 | spib:G8759_29790 | -
(1S,2R)-naphthalene 1,2-oxide hydrolase | H2O + (1S,2R)-Naphthalene epoxide ⇌ 1,2-Dihydronaphthalene-1,2-diol | cytosol | 3.3.2.9 | spib:G8759_29790 | -
benzo[a]pyrene-7,8-oxide hydrolase | Benzo[a]pyrene-7,8-oxide + H2O ⇌ Benzo[a]pyrene-cis-7,8-dihydrodiol | cytosol | 3.3.2.9 | spib:G8759_29790 | -
7,8-dihydro-7-hydroxy-8-S-glutathionyl-benzo[a]pyrene hydrolase | Benzo[a]pyrene-cis-7,8-dihydrodiol + GSH ⇌ 7,8-Dihydro-7-hydroxy-8-S-glutathionyl-benzo[a]pyrene + H2O | cytosol | 2.5.1.18 | hsi:BOX17_13615 or mrm:A7982_02346 | -
1-nitronaphthalene-5,6-oxide hydrolase | H2O + 1-Nitronaphthalene-5,6-oxide ⇌ 1,2-Dihydro-5-nitro-1,2-naphthalenediol | cytosol | 3.3.2.9 | spib:G8759_29790 | -
microsomal epoxide hydrolase | 7,12-Dimethylbenz[a]anthracene 5,6-oxide + H2O ⇌ trans-5,6-Dihydro-5,6-dihydroxy-7,12-dimethylbenz[a]anthracene | cytosol | 3.3.2.9 | spib:G8759_29790 | -
bromobenzene-2,3-oxide hydrolase | H2O + Bromobenzene-2,3-oxide ⇌ Bromobenzene-2,3-dihydrodiol | cytosol | 3.3.2.9 | spib:G8759_29790 | -

Genes: hsi:BOX17_13615, mrm:A7982_02346, muh:HYN43_007870, msal:DSM43276_04508, cben:EG339_10530, spib:G8759_29790

Subsystem: Metabolism of xenobiotics by cytochrome P450